Cell cycle organisation > mitosis and meiosis > sister chromatid separation > cohesin dissociation
Lotus japonicus, MapMan bin assignment (PLAZA 5.0)

Identifier: 13.3.4.4
Parent bin: Cell cycle organisation > mitosis and meiosis > sister chromatid separation
Child terms with annotated genes: Cell cycle organisation > mitosis and meiosis > sister chromatid separation > cohesin dissociation > centromeric cohesion protection factor (PANS1) (1); Cell cycle organisation > mitosis and meiosis > sister chromatid separation > cohesin dissociation > centromeric cohesion protection factor (SGO) (2); Cell cycle organisation > mitosis and meiosis > sister chromatid separation > cohesin dissociation > separase (ESP1) (3)

Cell cycle organisation > mitosis and meiosis > sister chromatid separation > cohesin dissociation > centromeric cohesion protection factor (PANS1) (1):
LjContig00049g0023861

Cell cycle organisation > mitosis and meiosis > sister chromatid separation > cohesin dissociation > centromeric cohesion protection factor (SGO) (2):
- Lj3g0017780
- Lj5g0007739

Cell cycle organisation > mitosis and meiosis > sister chromatid separation > cohesin dissociation > separase (ESP1) (3):
Lj1g0006136 Lj1g0017629 Lj6g0007416
